Pathway: Biosynthesis of unsaturated fatty acids - Babesia microti
KEGG pathway bmic01040
Organism: Babesia microti (Eukaryotes > Protists > Alveolates > Apicomplexans)
Genes are placed on KEGG's reference pathway by orthology. The organism may not use every step.
Class: Metabolism > Lipid metabolism

## Reactions
* NADPH + H+ + (2E)-Octadecenoyl-CoA => Stearoyl-CoA. (2E)-Octadecenoyl-CoA + NADPH + H+ <=> Stearoyl-CoA + NADP+ (R07761, EC 1.3.1.93). Catalysed by very-long-chain enoyl-CoA reductase: BmR1_04g05395.
